Organism: Zea mays NC350
Source: MaizeGDB_E2P2_NC350 E2P2 pathway table (computationally predicted pathway/genome database)

Steps:
1. a 2,3,4-saturated fatty acid + dioxygen => a (2R)-2-hydroperoxyfatty acid (EC 1.13.11)
   no enzyme is linked to this step in the database
   follows step 3
2. a (2R)-2-hydroperoxyfatty acid + H+ => a fatty aldehyde + CO2 + H2O (spontaneous)
3. a fatty aldehyde + NAD+ + H2O => a fatty acid + NADH + 2 H+ (EC 1.2.1.3)
   enzyme: aldehyde dehydrogenase (NAD(+)), encoded by Zm00036ab195570, Zm00036ab341490, Zm00036ab381010, Zm00036ab391180
4. a (2R)-2-hydroperoxyfatty acid => a 2(R)-hydroxy fatty acid
   no enzyme is linked to this step in the database
   follows step 1

Genes (4): Zm00036ab195570, Zm00036ab341490, Zm00036ab381010, Zm00036ab391180

This is the pathway fatty acid α-oxidation I

Identifier: PWY-2501
Synonyms: fatty acid α-oxidation
Pathway class: Fatty Acid Degradation
Evidence in the reference record: experimental
References: PMID 12432929, 10938370, 10455113, 14522973, 12060227

Summary (from the reference record of this pathway):
Although β-oxidation is the major route for fatty acid degradation, fatty acids can also be subject to α- and ω-oxidation. In α-oxidation, a fatty acid is oxidized at the α-position (C-2) to give rise to a 2-hydroperoxy fatty acid. 2-hydroperoxy fatty acids are chemically unstable and are quickly converted to chain-shortened (by one carbon) fatty aldehydes through decarboxylation, or to 2-hydroxy fatty acids. The chain-shortened fatty aldehydes are further oxidized to free fatty acids which can enter the next round of α-oxidation. The conversion of the intermediate 2(R)-hydroperoxy fatty acids to 2(R)-hydroxy fatty acids may be spontaneous or catalyzed by a peroxidase[PMID 12432929]. The 70 kDa subunit of pea α-dioxygenase was shown possess such a peroxidase activity[PMID 10938370]. Similarly, the conversion of the chain-shortened aldehydes to corresponding fatty acids may be spontaneous or catalyzed by a NAD+ oxidoreductase. The 50 kDa subunit of pea α-dioxygenase was shown to have an aldehyde dehydrogenase activity with NAD+. Both polysaturated and unsaturated fatty acids are effective substrates in the pathway. Among the tested ones are laurate, palmitate, stearate, oleate, linoleate, linolenate, and arachidonate. In animal and human, α-oxidation is important to degrade β-methyl branched fatty acids which cannot be degraded through β-oxidation. The physiological role of fatty acid α-oxidation in plants is not clear. It is expected to be involved in chlorophyll/phytol degradation. It has also been suggested that the pathway may be related to seed germination (in the case of pea where α-dioxygenase is induced only during seed germination[PMID 10938370]) and plant response to wounding and plant-pathogen interactions (in the case of tobacco and Arabidopsis where α-dioxygenase is induced upon pathogen attack[PMID 14522973][PMID 12060227]).
